One subsystem of EMBL GEMs Sphingomonas jaspsi DSM 18422, a genome-scale metabolic model of Sphingomonas jaspsi DSM 18422: 13 reactions and 11 genes.
The model file names no subsystems; reactions are grouped by the subsystem or pathway that their identifiers have in BiGG, VMH, KEGG or MetaCyc, so a group may be only a fragment of its pathway.

1. Sedoheptulose 1,7-bisphosphate D-glyceraldehyde-3-phosphate-lyase, EC 4.1.2.13
   Sedoheptulose 1,7-bisphosphate <=> Dihydroxyacetone phosphate + D-Erythrose 4-phosphate  (cytosol)
   Genes: WP_037504078.1

2. Transaldolase, EC 2.2.1.2
   Glyceraldehyde 3-phosphate + Sedoheptulose 7-phosphate <=> D-Erythrose 4-phosphate + D-Fructose 6-phosphate  (cytosol)
   Genes: WP_037499961.1

3. Transketolase, EC 2.2.1.1
   D-Erythrose 4-phosphate + D-Xylulose 5-phosphate <=> D-Fructose 6-phosphate + Glyceraldehyde 3-phosphate  (cytosol)
   Genes: WP_037501970.1

4. Transketolase, EC 2.2.1.1
   Alpha-D-Ribose 5-phosphate + D-Xylulose 5-phosphate <=> Glyceraldehyde 3-phosphate + Sedoheptulose 7-phosphate  (cytosol)
   Genes: WP_037501970.1

5. Glucose 6-phosphate dehydrogenase, EC 1.1.1.49
   D-Glucose 6-phosphate + Nicotinamide adenine dinucleotide phosphate <=> 6-phospho-D-glucono-1,5-lactone + H+ + Nicotinamide adenine dinucleotide phosphate - reduced  (cytosol)
   Genes: WP_037503068.1

6. 6-phosphogluconolactonase, EC 3.1.1.31
   6-phospho-D-glucono-1,5-lactone + H2O => 6-Phospho-D-gluconate + H+  (cytosol)
   Genes: WP_037503066.1

7. 6-phosphogluconate dehydratase, EC 4.2.1.12
   6-Phospho-D-gluconate => 2-Dehydro-3-deoxy-D-gluconate 6-phosphate + H2O  (cytosol)
   Genes: WP_037503063.1

8. 2-dehydro-3-deoxy-phosphogluconate aldolase, EC 4.1.2.55
   2-Dehydro-3-deoxy-D-gluconate 6-phosphate => Glyceraldehyde 3-phosphate + Pyruvate  (cytosol)
   Genes: WP_037503058.1

9. Phosphogluconate dehydrogenase, EC 1.1.1.44
   6-Phospho-D-gluconate + Nicotinamide adenine dinucleotide phosphate => CO2 + Nicotinamide adenine dinucleotide phosphate - reduced + D-Ribulose 5-phosphate  (cytosol)
   Genes: WP_037503013.1

10. Ribulose 5-phosphate 3-epimerase, EC 5.1.3.1
   D-Ribulose 5-phosphate <=> D-Xylulose 5-phosphate  (cytosol)
   Genes: WP_037498753.1

11. Ribose-5-phosphate isomerase, EC 5.3.1.6
   Alpha-D-Ribose 5-phosphate <=> D-Ribulose 5-phosphate  (cytosol)
   Genes: WP_037500178.1

12. Glucose 6 phosphate isomerase, EC 5.3.1.9
   D-Glucose 6-phosphate <=> Beta D glucose 6 phosphate  (cytosol)
   Genes: WP_037499936.1

13. Beta-D-Glucose-6-phosphate NADP+ 1-oxoreductase, EC 1.1.1.49
   Nicotinamide adenine dinucleotide phosphate + Beta D glucose 6 phosphate => 6-phospho-D-glucono-1,5-lactone + H+ + Nicotinamide adenine dinucleotide phosphate - reduced  (cytosol)
   Genes: WP_037503068.1

Subsystem: Pentose phosphate pathway